# PSME_00056693 targets (part 2 of 2)

Organism: Pseudotsuga menziesii
Source: PlantRegMap
Method: promoter scan with the factor's binding motif, no further support

Genes with the motif in their promoter, continued:
PSME_00029752, PSME_00054986, PSME_00055387, PSME_00010280, PSME_00027874, PSME_00035521, PSME_00003503, PSME_00001623, PSME_00055726, PSME_00037348, PSME_00050105, PSME_00001312, PSME_00022605, PSME_00041675, PSME_00054740, PSME_00032004, PSME_00039031, PSME_00047606, PSME_00045684, PSME_00049459, PSME_00051282, PSME_00014402, PSME_00029563, PSME_00046749, PSME_00028361,
PSME_00010839, PSME_00056008, PSME_00021949, PSME_00014959, PSME_00051996, PSME_00035256, PSME_00047341, PSME_00013410, PSME_00054062, PSME_00053705, PSME_00044522, PSME_00000578, PSME_00017700, PSME_00029851, PSME_00004539, PSME_00047254, PSME_00048300, PSME_00016536, PSME_00024131, PSME_00040181, PSME_00045658, PSME_00002081, PSME_00041911, PSME_00051126, PSME_00052781,
PSME_00014771, PSME_00054411, PSME_00047558, PSME_00054995, PSME_00019957, PSME_00002766, PSME_00045053, PSME_00051360, PSME_00019841, PSME_00011787, PSME_00033765, PSME_00024909, PSME_00007328, PSME_00056984, PSME_00032125, PSME_00020296, PSME_00011400, PSME_00008610, PSME_00026321, PSME_00043878, PSME_00045630, PSME_00014554, PSME_00014393, PSME_00046399, PSME_00039971,
PSME_00012328, PSME_00051981, PSME_00003599, PSME_00028022, PSME_00053088, PSME_00005682, PSME_00016034, PSME_00023500, PSME_00046503, PSME_00027351, PSME_00057243, PSME_00029803, PSME_00048628, PSME_00055380, PSME_00030265, PSME_00003881, PSME_00003152, PSME_00031439, PSME_00003382, PSME_00030738, PSME_00039869, PSME_00001954, PSME_00050999, PSME_00021383, PSME_00046079,
PSME_00034496, PSME_00032762, PSME_00052254, PSME_00048527, PSME_00017976, PSME_00025661, PSME_00006222, PSME_00040554, PSME_00052314, PSME_00031157, PSME_00048087, PSME_00024085, PSME_00048601, PSME_00025220, PSME_00003332, PSME_00004655, PSME_00015358, PSME_00012275, PSME_00017986, PSME_00044585, PSME_00023388, PSME_00038550, PSME_00040742, PSME_00050798, PSME_00009611,
PSME_00039392, PSME_00051302, PSME_00010006, PSME_00030597, PSME_00025135, PSME_00009537, PSME_00034035, PSME_00027058, PSME_00009302, PSME_00008773, PSME_00032335, PSME_00033437, PSME_00013095, PSME_00009567, PSME_00025288, PSME_00049865, PSME_00014370, PSME_00050559, PSME_00036567, PSME_00004390, PSME_00028362, PSME_00015514, PSME_00014730, PSME_00046797, PSME_00003055,
PSME_00005013, PSME_00029302, PSME_00018196, PSME_00040842, PSME_00003600, PSME_00018324, PSME_00047205, PSME_00003102, PSME_00010557, PSME_00056924, PSME_00053368, PSME_00017340, PSME_00018741, PSME_00003535, PSME_00052730, PSME_00026990, PSME_00016782, PSME_00035804, PSME_00045050, PSME_00008197, PSME_00014050, PSME_00056979, PSME_00026798, PSME_00037335, PSME_00022894,
PSME_00051423, PSME_00038675, PSME_00010166, PSME_00024958, PSME_00028766, PSME_00040752, PSME_00013538, PSME_00014120, PSME_00038626, PSME_00012518, PSME_00047888, PSME_00004375, PSME_00015555, PSME_00001931, PSME_00025011, PSME_00031340, PSME_00020231, PSME_00037949, PSME_00004578, PSME_00029168, PSME_00051338, PSME_00023841, PSME_00006635, PSME_00019615, PSME_00043856,
PSME_00017679, PSME_00028915, PSME_00042538, PSME_00051174, PSME_00045731, PSME_00015628, PSME_00027690, PSME_00007054, PSME_00032528, PSME_00039678, PSME_00051935, PSME_00054970, PSME_00016150, PSME_00011954, PSME_00021380, PSME_00001477, PSME_00002668, PSME_00033151, PSME_00001997, PSME_00041834, PSME_00038037, PSME_00022489, PSME_00019634, PSME_00034625, PSME_00043624,
PSME_00046815, PSME_00027346, PSME_00052632, PSME_00042225, PSME_00013414, PSME_00017518, PSME_00048506, PSME_00009261, PSME_00000893, PSME_00021319, PSME_00033254, PSME_00042740, PSME_00046427, PSME_00000180, PSME_00056250, PSME_00021316, PSME_00027565, PSME_00042997, PSME_00017789, PSME_00039074, PSME_00003945, PSME_00006097, PSME_00038976, PSME_00046818, PSME_00051416,
PSME_00003264, PSME_00049428, PSME_00035855, PSME_00054294, PSME_00025103, PSME_00037236, PSME_00007528, PSME_00050649, PSME_00051976, PSME_00041461, PSME_00047311, PSME_00020032, PSME_00027985, PSME_00017141, PSME_00023530, PSME_00050409, PSME_00021931, PSME_00047049, PSME_00034277, PSME_00006922, PSME_00023992, PSME_00045841, PSME_00001455, PSME_00009603, PSME_00015366,
PSME_00028415, PSME_00034543, PSME_00002863, PSME_00050462, PSME_00032565, PSME_00038230, PSME_00009483, PSME_00028046, PSME_00037032, PSME_00005822, PSME_00051781, PSME_00022438, PSME_00036489, PSME_00033136, PSME_00012765, PSME_00007696, PSME_00022484, PSME_00017765, PSME_00046095, PSME_00055661, PSME_00001321, PSME_00039547, PSME_00045257, PSME_00000995, PSME_00030223,
PSME_00054739, PSME_00006929, PSME_00054779, PSME_00018024, PSME_00027798, PSME_00026227, PSME_00047268, PSME_00054668, PSME_00037108, PSME_00000523, PSME_00031055, PSME_00009479, PSME_00053550, PSME_00036936, PSME_00051403, PSME_00029605, PSME_00056768, PSME_00011382, PSME_00022405, PSME_00034677, PSME_00002403, PSME_00049640, PSME_00054853, PSME_00014585, PSME_00014258,
PSME_00048350, PSME_00020713, PSME_00004816, PSME_00039760, PSME_00048776, PSME_00029225, PSME_00005413, PSME_00003666, PSME_00004875, PSME_00010093, PSME_00046081, PSME_00047407, PSME_00024851, PSME_00011422, PSME_00023735, PSME_00023289, PSME_00030619, PSME_00046767, PSME_00000505, PSME_00013336, PSME_00023139, PSME_00053572, PSME_00003996, PSME_00038014, PSME_00027372,
PSME_00032691, PSME_00022121, PSME_00057032, PSME_00005880, PSME_00017024, PSME_00005328, PSME_00048105, PSME_00014659, PSME_00049079, PSME_00041617, PSME_00009436, PSME_00024322, PSME_00050973, PSME_00032123, PSME_00004476, PSME_00021883, PSME_00027835, PSME_00053446, PSME_00055510, PSME_00043992, PSME_00000949, PSME_00042939, PSME_00024288, PSME_00047744, PSME_00028157,
PSME_00042127, PSME_00011980, PSME_00013112, PSME_00017807, PSME_00031057, PSME_00037099, PSME_00020981, PSME_00041838, PSME_00002773, PSME_00045528, PSME_00001881, PSME_00046886, PSME_00012436, PSME_00019437, PSME_00012734, PSME_00025476, PSME_00021169, PSME_00003096, PSME_00001478, PSME_00024890, PSME_00030560, PSME_00048108, PSME_00017128, PSME_00054383, PSME_00015675,
PSME_00043008, PSME_00030403, PSME_00039476, PSME_00034393, PSME_00026644, PSME_00027342, PSME_00051762, PSME_00022765, PSME_00016876, PSME_00020878, PSME_00002479, PSME_00055503, PSME_00004803, PSME_00004376, PSME_00022861, PSME_00040445, PSME_00056565, PSME_00048227, PSME_00053328, PSME_00011063, PSME_00049738, PSME_00056740, PSME_00038322, PSME_00026545, PSME_00037735,
PSME_00003821, PSME_00026840, PSME_00002834, PSME_00015271, PSME_00031145, PSME_00039852, PSME_00007957, PSME_00035974, PSME_00031711, PSME_00050199, PSME_00052146, PSME_00007017, PSME_00035136, PSME_00037660, PSME_00050186, PSME_00040184, PSME_00012464, PSME_00056919, PSME_00037964, PSME_00052297, PSME_00016886, PSME_00014935, PSME_00014694, PSME_00011831, PSME_00019487,
PSME_00038878, PSME_00007315, PSME_00014507, PSME_00012677, PSME_00019234, PSME_00017268, PSME_00023843, PSME_00032310, PSME_00003117, PSME_00025239, PSME_00047265, PSME_00050974, PSME_00018202, PSME_00018082, PSME_00014751, PSME_00033260, PSME_00053919, PSME_00010310, PSME_00002083, PSME_00000935, PSME_00030487, PSME_00005758, PSME_00032375, PSME_00016865, PSME_00053045,
PSME_00003737, PSME_00051671, PSME_00036526, PSME_00052114, PSME_00007389, PSME_00047342, PSME_00040351, PSME_00024712, PSME_00012118, PSME_00025380, PSME_00049516, PSME_00050282, PSME_00022639, PSME_00018933, PSME_00029500, PSME_00051123, PSME_00055272, PSME_00014088, PSME_00024798, PSME_00040589, PSME_00025829, PSME_00022598, PSME_00016115, PSME_00027074, PSME_00010261,
PSME_00034571, PSME_00014036, PSME_00004144, PSME_00046766, PSME_00053108, PSME_00020824, PSME_00049654, PSME_00040284, PSME_00010011, PSME_00051566, PSME_00017144, PSME_00012153, PSME_00052051, PSME_00057210, PSME_00001339, PSME_00033199, PSME_00048089, PSME_00050170, PSME_00027425, PSME_00044894, PSME_00015261, PSME_00050842, PSME_00051916, PSME_00011096, PSME_00001047,
PSME_00023059, PSME_00006590, PSME_00035405, PSME_00014134, PSME_00049719, PSME_00025026, PSME_00022111, PSME_00006045, PSME_00037623, PSME_00022392, PSME_00015305, PSME_00052586, PSME_00053427, PSME_00008313, PSME_00038312, PSME_00045085, PSME_00055932, PSME_00034161, PSME_00040769, PSME_00037940, PSME_00042210, PSME_00050116, PSME_00026198, PSME_00014705, PSME_00001414,
PSME_00001031, PSME_00033747, PSME_00012466, PSME_00047496, PSME_00035864, PSME_00046417, PSME_00004081, PSME_00037950, PSME_00050993, PSME_00034480, PSME_00038186, PSME_00046724, PSME_00034650, PSME_00052700, PSME_00019322, PSME_00045260, PSME_00027136, PSME_00024888, PSME_00037415, PSME_00054284, PSME_00044853, PSME_00008916, PSME_00038811, PSME_00022330, PSME_00045912,
PSME_00023864, PSME_00026859, PSME_00039865, PSME_00036173, PSME_00010202, PSME_00032167, PSME_00052507, PSME_00039565, PSME_00024277, PSME_00006780, PSME_00021008, PSME_00007084, PSME_00044249, PSME_00019085, PSME_00040777, PSME_00051962, PSME_00047574, PSME_00049380, PSME_00054273, PSME_00050823, PSME_00012811, PSME_00009401, PSME_00021642, PSME_00010764, PSME_00047414,
PSME_00006598, PSME_00008216, PSME_00013881, PSME_00018603, PSME_00036416, PSME_00008038, PSME_00030989, PSME_00044362, PSME_00053746, PSME_00006875, PSME_00048552, PSME_00048065, PSME_00035313, PSME_00010599, PSME_00038331, PSME_00002902, PSME_00004051, PSME_00052825, PSME_00018835, PSME_00053750, PSME_00009666, PSME_00053257, PSME_00015568, PSME_00050508, PSME_00016091,
PSME_00004369, PSME_00043648, PSME_00002396, PSME_00056243, PSME_00011617, PSME_00005066, PSME_00018599, PSME_00049161, PSME_00004619, PSME_00040348, PSME_00025387, PSME_00003097, PSME_00054826, PSME_00054671, PSME_00000128, PSME_00056737, PSME_00012830, PSME_00016687, PSME_00052429, PSME_00009909, PSME_00055219, PSME_00044530, PSME_00008960, PSME_00051920, PSME_00006309,
PSME_00053733, PSME_00006576, PSME_00016032, PSME_00004127, PSME_00054700, PSME_00034714, PSME_00011870, PSME_00049971, PSME_00023029, PSME_00017628, PSME_00004453, PSME_00003885, PSME_00054098, PSME_00015856, PSME_00007239, PSME_00004493, PSME_00007262, PSME_00007657, PSME_00005676, PSME_00026488, PSME_00008528, PSME_00048280, PSME_00033808, PSME_00044203, PSME_00055009,
PSME_00039814, PSME_00039642, PSME_00019716, PSME_00017267, PSME_00023298, PSME_00049906, PSME_00047385, PSME_00053880, PSME_00017596, PSME_00008597, PSME_00033537, PSME_00047027, PSME_00050432, PSME_00057157, PSME_00029120, PSME_00019171, PSME_00005356, PSME_00054359, PSME_00020950, PSME_00011033, PSME_00022523, PSME_00046948, PSME_00046794, PSME_00015020, PSME_00023242,
PSME_00024714, PSME_00047994, PSME_00011443, PSME_00057178, PSME_00030371, PSME_00000844, PSME_00050048, PSME_00008231, PSME_00021189, PSME_00040962, PSME_00018290, PSME_00055816, PSME_00047077, PSME_00045969, PSME_00003992, PSME_00056136, PSME_00023342, PSME_00001579, PSME_00008495, PSME_00055457, PSME_00037117, PSME_00056240, PSME_00009697, PSME_00042435, PSME_00013575,
PSME_00039447, PSME_00016940, PSME_00043634, PSME_00035796, PSME_00050453, PSME_00056578, PSME_00011619, PSME_00008401, PSME_00008166, PSME_00051327, PSME_00028828, PSME_00014753, PSME_00001445, PSME_00018997, PSME_00022435, PSME_00046795, PSME_00044673, PSME_00005766, PSME_00031222, PSME_00007433, PSME_00002306, PSME_00007704, PSME_00048821, PSME_00035627, PSME_00014472,
PSME_00040585, PSME_00031650, PSME_00002131, PSME_00006588, PSME_00011445, PSME_00038113, PSME_00008465, PSME_00002626, PSME_00004451, PSME_00014850, PSME_00031875, PSME_00049882, PSME_00022512, PSME_00015595, PSME_00012148, PSME_00050104, PSME_00030792, PSME_00002091, PSME_00040967, PSME_00045738, PSME_00013189, PSME_00056317, PSME_00053223, PSME_00046314, PSME_00027201,
PSME_00022110, PSME_00033218, PSME_00048867, PSME_00048680, PSME_00043221, PSME_00049441, PSME_00019162, PSME_00054240, PSME_00018676, PSME_00009803, PSME_00005640, PSME_00016875, PSME_00053436, PSME_00057098, PSME_00038606, PSME_00027813, PSME_00032682, PSME_00056841, PSME_00039497, PSME_00027285, PSME_00017048, PSME_00030348, PSME_00055612, PSME_00034871, PSME_00026427,
PSME_00030103, PSME_00011307, PSME_00052619, PSME_00021225, PSME_00004270, PSME_00039963, PSME_00002963, PSME_00044524, PSME_00053476, PSME_00010697, PSME_00027164, PSME_00024302, PSME_00013307, PSME_00045607, PSME_00041328, PSME_00056857, PSME_00007319, PSME_00024660, PSME_00004798, PSME_00029734, PSME_00007003, PSME_00041833, PSME_00004422, PSME_00006555, PSME_00022538,
PSME_00041440, PSME_00018857, PSME_00044437, PSME_00017975, PSME_00037152, PSME_00021546, PSME_00043323, PSME_00048894, PSME_00010175, PSME_00051855, PSME_00016726, PSME_00024784, PSME_00049596, PSME_00036912, PSME_00020525, PSME_00008372, PSME_00019647, PSME_00022622, PSME_00035815, PSME_00053569, PSME_00018643, PSME_00031641, PSME_00051599, PSME_00003140, PSME_00010622,
PSME_00043816, PSME_00041442, PSME_00003439, PSME_00051508, PSME_00041420, PSME_00042791, PSME_00041257, PSME_00048605, PSME_00016382, PSME_00016913, PSME_00045704, PSME_00022255, PSME_00015861, PSME_00018633, PSME_00050699, PSME_00046753, PSME_00052606, PSME_00033229, PSME_00032646, PSME_00005379, PSME_00052649, PSME_00001970, PSME_00039331, PSME_00021749, PSME_00043647,
PSME_00034475, PSME_00048476, PSME_00005737, PSME_00046501, PSME_00030284, PSME_00016723, PSME_00028434, PSME_00056037, PSME_00023311, PSME_00053698, PSME_00041014, PSME_00055492, PSME_00049088, PSME_00014517, PSME_00015071, PSME_00030571, PSME_00016456, PSME_00002225, PSME_00001055, PSME_00009533, PSME_00024199, PSME_00040512, PSME_00027589, PSME_00042983, PSME_00049490,
PSME_00012299, PSME_00037234, PSME_00001926, PSME_00055813, PSME_00023223, PSME_00024866, PSME_00009875, PSME_00029672, PSME_00019593, PSME_00032162, PSME_00052502, PSME_00036956, PSME_00053714, PSME_00038502, PSME_00021937, PSME_00021318, PSME_00018442, PSME_00056342, PSME_00025699, PSME_00016791, PSME_00008740, PSME_00023194, PSME_00044336, PSME_00036281, PSME_00018357,
PSME_00031788, PSME_00028269, PSME_00026047, PSME_00053274, PSME_00047862, PSME_00033958, PSME_00024218, PSME_00050174, PSME_00020375, PSME_00006864, PSME_00034945, PSME_00013256, PSME_00035216, PSME_00003082, PSME_00005285, PSME_00020675, PSME_00049073, PSME_00034767, PSME_00052330, PSME_00002395, PSME_00048358, PSME_00051573, PSME_00033250, PSME_00032354, PSME_00055622,
PSME_00037140, PSME_00012819, PSME_00018546, PSME_00046325, PSME_00044128, PSME_00032247, PSME_00012659, PSME_00027596, PSME_00032664, PSME_00045742, PSME_00001194, PSME_00004844, PSME_00012989, PSME_00006869, PSME_00018760, PSME_00029167, PSME_00047616, PSME_00019430, PSME_00044875, PSME_00050423, PSME_00007367, PSME_00036988, PSME_00011320, PSME_00013536, PSME_00011953,
PSME_00051863, PSME_00019090, PSME_00053532, PSME_00022217, PSME_00039688, PSME_00000682, PSME_00044687, PSME_00010309, PSME_00003909, PSME_00056248, PSME_00016078, PSME_00015407, PSME_00036890, PSME_00029097, PSME_00001443, PSME_00036766, PSME_00042974, PSME_00010794, PSME_00048849, PSME_00050066, PSME_00046629, PSME_00017124, PSME_00020705, PSME_00052238, PSME_00005284,
PSME_00052445, PSME_00022098, PSME_00024738, PSME_00018147, PSME_00036094, PSME_00036182, PSME_00038575, PSME_00057112, PSME_00003393, PSME_00047751, PSME_00021362, PSME_00011050, PSME_00040390, PSME_00041467, PSME_00013742, PSME_00002971, PSME_00029211, PSME_00034741, PSME_00042645, PSME_00011603, PSME_00015527, PSME_00002851, PSME_00043604, PSME_00009904, PSME_00008090,
PSME_00022746, PSME_00032846, PSME_00045952, PSME_00029187, PSME_00043150, PSME_00038326, PSME_00045203, PSME_00003319, PSME_00014963, PSME_00003995, PSME_00048693, PSME_00010597, PSME_00027860, PSME_00004150, PSME_00020509, PSME_00031671, PSME_00015918, PSME_00037060, PSME_00009298, PSME_00023249, PSME_00051006, PSME_00030985, PSME_00011661, PSME_00014677, PSME_00018838,
PSME_00023432, PSME_00031208, PSME_00056245, PSME_00036578, PSME_00004840, PSME_00048154, PSME_00000088, PSME_00003063, PSME_00026484, PSME_00051384, PSME_00003944, PSME_00052587, PSME_00049305, PSME_00014934, PSME_00005848, PSME_00030568, PSME_00050857, PSME_00040429, PSME_00009028, PSME_00035667, PSME_00045902, PSME_00001907, PSME_00006943, PSME_00046905, PSME_00013511,
PSME_00047831, PSME_00025811, PSME_00030479, PSME_00046208, PSME_00040668, PSME_00002100, PSME_00000337, PSME_00035633, PSME_00053268, PSME_00021079, PSME_00005290, PSME_00011705, PSME_00038889, PSME_00007709, PSME_00022001, PSME_00020787, PSME_00039474, PSME_00031324, PSME_00007432, PSME_00001369, PSME_00027270, PSME_00009190, PSME_00003669, PSME_00017060, PSME_00036518,
PSME_00005092, PSME_00005590, PSME_00037809, PSME_00035327, PSME_00054163, PSME_00022801, PSME_00010139, PSME_00004560, PSME_00025938, PSME_00028587, PSME_00009997, PSME_00048371, PSME_00039433, PSME_00006783, PSME_00054766, PSME_00031401
